Peptidyl-diphthamide biosynthesis in Pythium oligandrum

Class: Protein modification. Proteins placed by automatic annotation (unreviewed entries).

Member: 2-(3-amino-3-carboxypropyl)histidine synthase (EC 2.5.1.108). Genes: Poli38472_004144 (A0A8K1CNK1)
  L-histidyl-[translation elongation factor 2] + S-adenosyl-L-methionine = 2-[(3S)-amino-3-carboxypropyl]-L-histidyl-[translation elongation factor 2] + S-methyl-5'-thioadenosine + H(+) [RHEA:36783]
Member: diphthine methyl ester synthase (EC 2.1.1.314). Genes: Poli38472_004802 (A0A8K1CB37)
  2-[(3S)-amino-3-carboxypropyl]-L-histidyl-[translation elongation factor 2] + 4 S-adenosyl-L-methionine = diphthine methyl ester-[translation elongation factor 2] + 4 S-adenosyl-L-homocysteine + 3 H(+) [RHEA:42652]
Other members. Genes: Poli38472_008618 (A0A8K1C3Y9)
